Organism: Paeniglutamicibacter gangotriensis Lz1y. Proteins placed by automatic annotation (unreviewed entries).

Other members. Genes: ADIAG_03811 (M7MKV4)

Pathway: L-ascorbate biosynthesis (cofactor biosynthesis) in Paeniglutamicibacter gangotriensis Lz1y.
